EMBL GEMs Pediococcus claussenii ATCC BAA 344: Vitamins and Cofactor Biosynthesis
Organism: Pediococcus claussenii ATCC BAA 344
4 reactions and 2 genes.
The model file names no subsystems; reactions are grouped by the subsystem or pathway that their identifiers have in BiGG, VMH, KEGG or MetaCyc, so a group may be only a fragment of its pathway.

reaction | equation | compartment | EC | gene rule | PMID
HMPK2: Hydroxymethylpyrimidine kinase (CTP) | 4-Amino-5-hydroxymethyl-2-methylpyrimidine + CTP → 4-Amino-2-methyl-5-phosphomethylpyrimidine + CDP + H+ | cytosol | - | WP_014215972.1 | -
HMPK3: Hydroxymethylpyrimidine kinase (UTP) | 4-Amino-5-hydroxymethyl-2-methylpyrimidine + UTP → 4-Amino-2-methyl-5-phosphomethylpyrimidine + H+ + UDP | cytosol | - | WP_014215972.1 | -
HMPK4: Hydroxymethylpyrimidine kinase (GTP) | 4-Amino-5-hydroxymethyl-2-methylpyrimidine + GTP → 4-Amino-2-methyl-5-phosphomethylpyrimidine + GDP + H+ | cytosol | - | WP_014215972.1 | -
PPNCL: Phosphopantothenate-cysteine ligase | D-4'-Phosphopantothenate + CTP + L-Cysteine → N-((R)-4-Phosphopantothenoyl)-L-cysteine + CDP + H+ + Phosphate | cytosol | 6.3.2.5 | WP_014215518.1 | -